Histidine metabolism in Bacillus daliensis CGMCC 1 10369
Subsystem of EMBL GEMs Bacillus daliensis CGMCC 1 10369, a genome-scale metabolic model of Bacillus daliensis CGMCC 1 10369. It holds 7 reactions and 9 genes.
The model file names no subsystems; reactions are grouped by the subsystem or pathway that their identifiers have in BiGG, VMH, KEGG or MetaCyc, so a group may be only a fragment of its pathway.

1. Histidinol-phosphatase, EC 3.1.3.15
   H2O + L-Histidinol phosphate -> L-Histidinol + Phosphate  (cytosol)
   Genes: WP_090841144.1

2. Histidinol dehydrogenase, EC 1.1.1.23
   H2O + L-Histidinol + 2 NAD+ -> 3 H+ + L-Histidine + 2 NADH  (cytosol)
   Genes: WP_090842963.1 or WP_090842965.1 or WP_090843957.1

3. 1-(5-phosphoribosyl)-5-[(5-phosphoribosylamino)methylideneamino)imidazole-4-carboxamide isomerase, EC 5.3.1.16
   1-(5-Phosphoribosyl)-5-[(5-phosphoribosylamino)methylideneamino]imidazole-4-carboxamide <-> 5-[(5-phospho-1-deoxyribulos-1-ylamino)methylideneamino]-1-(5-phosphoribosyl)imidazole-4-carboxamide  (cytosol)
   Genes: WP_090843960.1

4. Imidazole-glycerol-3-phosphate synthase, EC 4.1.3.-
   L-Glutamine + 5-[(5-phospho-1-deoxyribulos-1-ylamino)methylideneamino]-1-(5-phosphoribosyl)imidazole-4-carboxamide -> 5-Amino-1-(5-Phospho-D-ribosyl)imidazole-4-carboxamide + D-erythro-1-(Imidazol-4-yl)glycerol 3-phosphate + L-Glutamate + H+  (cytosol)
   Genes: WP_090842605.1

5. Phosphoribosylpyrophosphate synthetase, EC 2.7.6.1
   ATP + Alpha-D-Ribose 5-phosphate <-> AMP + H+ + 5-Phospho-alpha-D-ribose 1-diphosphate  (cytosol)
   Genes: WP_090844584.1

6. ATP phosphoribosyltransferase, EC 2.4.2.17
   ATP + 5-Phospho-alpha-D-ribose 1-diphosphate -> Diphosphate + 1-(5-Phosphoribosyl)-ATP  (cytosol)
   Genes: WP_090843956.1

7. Phosphoribosyl-ATP pyrophosphatase, EC 3.6.1.31
   H2O + 1-(5-Phosphoribosyl)-ATP -> H+ + Diphosphate + 1-(5-Phosphoribosyl)-AMP  (cytosol)
   Genes: WP_090843962.1

Genes: WP_090843956.1, WP_090842963.1, WP_090842965.1, WP_090843957.1, WP_090841144.1, WP_090842605.1, WP_090843962.1, WP_090843960.1, WP_090844584.1